Organism: Glaciibacter superstes SW19, genome GCF_030866825.1 (Actinomycetota); 11 of 11 orthologous groups of one pathway present.

- Cdd, Cytidine deaminase (COG0295; EC 3.5.4.5): QU604_RS06990 (WP_308468085.1, 155 aa)
  (1) cytidine + H2O + H(+) = uridine + NH4(+). (2) 2'-deoxycytidine + H2O + H(+) = 2'-deoxyuridine + NH4(+)
- SsnA, Cytosine deaminase (COG0402; EC 3.5.4.1): QU604_RS01430 (WP_308467017.1, 469 aa), QU604_RS03085 (WP_308467336.1, 434 aa), QU604_RS13685 (WP_308465181.1, 475 aa), QU604_RS18065 (WP_308465993.1, 450 aa), QU604_RS19795 (WP_308466312.1, 477 aa), QU604_RS21700 (WP_308466682.1, 484 aa)
  cytosine + H2O + H(+) = uracil + NH4(+)
- Upp, Uracil phosphoribosyltransferase (COG0035; EC 2.4.2.9): QU604_RS19195 (WP_308466201.1, 210 aa)
  UMP + diphosphate = 5-phospho-alpha-D-ribose 1-diphosphate + uracil
- PyrR, Uracil phosphoribosyltransferase (COG2065; EC 2.4.2.9): QU604_RS10955 (WP_308464674.1, 178 aa)
  UMP + diphosphate = 5-phospho-alpha-D-ribose 1-diphosphate + uracil
- Udk, Uridine kinase (COG0572; EC 2.7.1.48): QU604_RS08170 (WP_308468312.1, 229 aa), QU604_RS12290 (WP_308464917.1, 188 aa)
  (1) uridine + ATP = UMP + ADP + H(+). (2) cytidine + ATP = CMP + ADP + H(+)
- DeoA, Thymidine phosphorylase (COG0213; EC 2.4.2.4): QU604_RS06995 (WP_308468860.1, 433 aa)
  thymidine + phosphate = 2-deoxy-alpha-D-ribose 1-phosphate + thymine
- NrdB, Ribonucleotide reductase beta subunit (COG0208; EC 1.17.4.1): QU604_RS16530 (WP_308465710.1, 331 aa)
  a 2'-deoxyribonucleoside 5'-diphosphate + [thioredoxin]-disulfide + H2O = a ribonucleoside 5'-diphosphate + [thioredoxin]-dithiol
- NrdA, Ribonucleotide reductase alpha subunit (COG0209; EC 1.17.4.1): QU604_RS16535 (WP_308465711.1, 826 aa)
  a 2'-deoxyribonucleoside 5'-diphosphate + [thioredoxin]-disulfide + H2O = a ribonucleoside 5'-diphosphate + [thioredoxin]-dithiol
- Tdk, Thymidine kinase (COG1435; EC 2.7.1.21): QU604_RS05715 (WP_308467850.1, 224 aa)
  thymidine + ATP = dTMP + ADP + H(+)
- Udp, Uridine phosphorylase (COG2820; EC 2.4.2.3): QU604_RS13690 (WP_308465182.1, 253 aa)
  uridine + phosphate = alpha-D-ribose 1-phosphate + uracil
- URH1, Pyrimidine-specific ribonucleoside hydrolase (COG1957; EC 3.2.2.8): QU604_RS07000 (WP_308468086.1, 311 aa), QU604_RS10175 (WP_308468690.1, 331 aa)
  a pyrimidine ribonucleoside + H2O = a pyrimidine nucleobase + D-ribose

Pathway or system: Pyrimidine salvage.
